One subsystem of EMBL GEMs Corynebacterium appendicis CIP 107643 DSM 44531, a genome-scale metabolic model of Corynebacterium appendicis CIP 107643 DSM 44531: 19 reactions and 18 genes.
The model file names no subsystems; reactions are grouped by the subsystem or pathway that their identifiers have in BiGG, VMH, KEGG or MetaCyc, so a group may be only a fragment of its pathway.

reaction | equation | compartment | EC | gene rule | PMID
Adenylosuccinate synthase | L-Aspartate + GTP + IMP → N6-(1,2-Dicarboxyethyl)-AMP + GDP + 2 H+ + Phosphate | cytosol | 6.3.4.4 | WP_076599032.1 | -
Adenylsuccinate lyase | N6-(1,2-Dicarboxyethyl)-AMP ⇌ AMP + Fumarate | cytosol | 4.3.2.2 | WP_076598958.1 | -
Adenylosuccinate lyase | (S)-2-[5-Amino-1-(5-phospho-D-ribosyl)imidazole-4-carboxamido]succinate ⇌ 5-Amino-1-(5-Phospho-D-ribosyl)imidazole-4-carboxamide + Fumarate | cytosol | 4.3.2.2 | WP_076598958.1 | -
Phosphoribosylaminoimidazolecarboxamide formyltransferase | 10-Formyltetrahydrofolate + 5-Amino-1-(5-Phospho-D-ribosyl)imidazole-4-carboxamide ⇌ 5-Formamido-1-(5-phospho-D-ribosyl)imidazole-4-carboxamide + 5,6,7,8-Tetrahydrofolate | cytosol | 2.1.2.3 | WP_076599271.1 | -
IMP cyclohydrolase | H2O + IMP ⇌ 5-Formamido-1-(5-phospho-D-ribosyl)imidazole-4-carboxamide | cytosol | 3.5.4.10 | WP_076599271.1 | -
Phosphoribosylglycinamide formyltransferase | 10-Formyltetrahydrofolate + N1-(5-Phospho-D-ribosyl)glycinamide ⇌ N2-Formyl-N1-(5-phospho-D-ribosyl)glycinamide + H+ + 5,6,7,8-Tetrahydrofolate | cytosol | 2.1.2.2 | WP_084560584.1 | -
Phosphoribosylformylglycinamidine synthase | ATP + N2-Formyl-N1-(5-phospho-D-ribosyl)glycinamide + L-Glutamine + H2O → ADP + 2-(Formamido)-N1-(5-phospho-D-ribosyl)acetamidine + L-Glutamate + H+ + Phosphate | cytosol | 6.3.5.3 | WP_076598950.1 and WP_076599081.1 | -
Phosphoribosylaminoimidazole synthase | ATP + 2-(Formamido)-N1-(5-phospho-D-ribosyl)acetamidine → ADP + 5-amino-1-(5-phospho-D-ribosyl)imidazole + 2 H+ + Phosphate | cytosol | 6.3.3.1 | WP_076598947.1 | -
Aspartate carbamoyltransferase | L-Aspartate + Carbamoyl phosphate → N-Carbamoyl-L-aspartate + H+ + Phosphate | cytosol | 2.1.3.2 | WP_076599404.1 | -
Dihydroorotase | (S)-Dihydroorotate + H2O ⇌ N-Carbamoyl-L-aspartate + H+ | cytosol | 3.5.2.3 | WP_076599405.1 | -
CTP synthase (glutamine) | ATP + L-Glutamine + H2O + UTP → ADP + CTP + L-Glutamate + 2 H+ + Phosphate | cytosol | 6.3.4.2 | - | -
Dihydoorotic acid dehydrogenase (quinone8) | (S)-Dihydroorotate + Ubiquinone-8 → Orotate + Ubiquinol-8 | cytosol | - | WP_076598566.1 | -
Orotate phosphoribosyltransferase | Orotidine 5'-phosphate + Diphosphate ⇌ Orotate + 5-Phospho-alpha-D-ribose 1-diphosphate | cytosol | 2.4.2.10 | WP_076599038.1 | -
Glutamine phosphoribosyldiphosphate amidotransferase | L-Glutamine + H2O + 5-Phospho-alpha-D-ribose 1-diphosphate → L-Glutamate + Diphosphate + 5-Phospho-beta-D-ribosylamine | cytosol | 2.4.2.14 | WP_076598750.1 or WP_084560540.1 | -
Phosphoribosylglycinamide synthase | ATP + Glycine + 5-Phospho-beta-D-ribosylamine ⇌ ADP + N1-(5-Phospho-D-ribosyl)glycinamide + H+ + Phosphate | cytosol | 6.3.4.13 | WP_076599082.1 | -
Dihydroorotic acid (menaquinone-8) | (S)-Dihydroorotate + Menaquinone 8 → Menaquinol 8 + Orotate | cytosol | - | WP_076598566.1 | -
GMP synthase | ATP + L-Glutamine + H2O + Xanthosine 5'-phosphate → AMP + L-Glutamate + GMP + 2 H+ + Diphosphate | cytosol | 6.3.5.2 | WP_076598578.1 or WP_084560570.1 | -
Orotidine-5'-phosphate decarboxylase | H+ + Orotidine 5'-phosphate → CO2 + UMP | cytosol | 4.1.1.23 | WP_076599408.1 | -
Phosphoribosylaminoimidazolesuccinocarboxamide synthase | 5-amino-1-(5-phospho-D-ribosyl)imidazole-4-carboxylate + L-Aspartate + ATP → (S)-2-[5-Amino-1-(5-phospho-D-ribosyl)imidazole-4-carboxamido]succinate + ADP + H+ + Phosphate | cytosol | 6.3.2.6 | WP_076598957.1 | -

Subsystem: Purine and Pyrimidine Biosynthesis